3,4-dihydroxybenzoate biosynthesis in Pacificispira spongiicola

Class: Aromatic compound metabolism. Proteins placed by automatic annotation (unreviewed entries).

Sub-pathway: 3,4-dihydroxybenzoate from 3-dehydroquinate
Step 2 of 2: 3-dehydroshikimate dehydratase (EC 4.2.1.118). Genes: HH303_18445 (A0A7Y0HI12)
  3-dehydroshikimate = 3,4-dihydroxybenzoate + H2O [RHEA:24848]
